# HLA-DRB1
Organism: Homo sapiens
Modification: phosphorylation
Evidence: text mining, prediction, high-throughput screens or automatic expansion of pathway diagrams; not curated as such by hand; the effect may be indirect
Protein name: HLA class II histocompatibility antigen, DRB1 beta chain

Proteins and sites reported downstream:
YBX1: Ser102 [Sparser; PMID 31906126]